Aromatic Acid Breakdown in Dickeya paradisiaca NCPPB 2511
Subsystem of EMBL GEMs Dickeya paradisiaca NCPPB 2511, a genome-scale metabolic model of Dickeya paradisiaca NCPPB 2511. It holds 3 reactions and 7 genes.
The model file names no subsystems; reactions are grouped by the subsystem or pathway that their identifiers have in BiGG, VMH, KEGG or MetaCyc, so a group may be only a fragment of its pathway.

1. HPA permease
   H+ [periplasm] + 3 Hydroxyphenylacetic acid [periplasm] => H+ [cytosol] + 3 Hydroxyphenylacetic acid [cytosol]
   Genes: WP_015855260.1

2. HPA monooxygenase, EC 1.14.14.9
   H+ + Nicotinamide adenine dinucleotide - reduced + O2 + 3 Hydroxyphenylacetic acid => H2O + Nicotinamide adenine dinucleotide + 3-4-Dihydroxyphenylacetate  (cytosol)
   Genes: WP_015854393.1 and WP_015854394.1

3. Phenylacetic acid transport via outer membrane porin
   Phenylacetic acid [extracellular space] <=> Phenylacetic acid [periplasm]
   Genes: WP_012765250.1 or WP_012765251.1 or WP_012765515.1 or WP_015854596.1

Genes: WP_015855260.1, WP_015854393.1, WP_015854394.1, WP_012765250.1, WP_012765251.1, WP_012765515.1, WP_015854596.1